Protein homeostasis > ubiquitin-proteasome system > ubiquitin-fold protein conjugation > ubiquitin conjugation (ubiquitylation) > ubiquitin-ligase E3 activities > RING-domain E3 ligase activities > RING-H2-class ligase activities > BTL-subclass ligase
Punica granatum, MapMan bin assignment (PLAZA 5.0)

Identifier: 19.2.2.1.4.3.3.2
Parent bin: Protein homeostasis > ubiquitin-proteasome system > ubiquitin-fold protein conjugation > ubiquitin conjugation (ubiquitylation) > ubiquitin-ligase E3 activities > RING-domain E3 ligase activities > RING-H2-class ligase activities

Genes assigned to this bin (12):
PGR031G2862, PGR031G3031, PGR031G3416, PGR044G1015, PGR044G1582, PGR083G0599, PGR102G0742, PGR102G1259, PGR119G1207, PGR119G2430, PGR142G1240, PGR142G3397
